Protein biosynthesis > translation initiation > eIF2A-eIF5B initiator tRNA carrier complex > Met-tRNA positioning component eIF5B
Glycine max, MapMan bin assignment (MapMan store resource 533)

Identifier: 17.3.3.2
Parent bin: Protein biosynthesis > translation initiation > eIF2A-eIF5B initiator tRNA carrier complex

Genes assigned to this bin (2):
- LOC100814640 (eukaryotic translation initiation factor 5B)
- LOC100814875 (eukaryotic translation initiation factor 5B)
